# RNA processing > messenger ribonucleoparticle (mRNP) export > TREX/THO mRNP trafficking complex > THO subcomplex > component THOC7

Organism: Zoysia japonica ssp. nagirizaki
Source: MapMan bin assignment (PLAZA 5.0)

Genes assigned to this bin (2):
- Zjn_sc00002.1.g16590.1.sm.mkhc
- Zjn_sc00003.1.g14510.1.sm.mkhc

Identifier: 16.10.1.1.6
Parent bin: RNA processing > messenger ribonucleoparticle (mRNP) export > TREX/THO mRNP trafficking complex > THO subcomplex
